Teichoic acid biosynthesis in Peribacillus glennii

Class: Cell wall biogenesis. Proteins placed by automatic annotation (unreviewed entries).

Member: N-acetylglucosaminyldiphosphoundecaprenol N-acetyl-beta-D-mannosaminyltransferase (EC 2.4.1.187). Genes: D0466_10970 (A0A372LDE6)
  UDP-N-acetyl-alpha-D-mannosamine + N-acetyl-alpha-D-glucosaminyl-di-trans,octa-cis-undecaprenyl diphosphate = N-acetyl-beta-D-mannosaminyl-(1->4)-N-acetyl-alpha-D-glucosaminyl di-trans,octa-cis-undecaprenyl diphosphate + UDP + H(+) [RHEA:16053]
